Propanoyl-CoA degradation in Marinicauda salina

Class: Metabolic intermediate metabolism. Proteins placed by automatic annotation (unreviewed entries).

Sub-pathway: succinyl-CoA from propanoyl-CoA
Step 1 of 3: propionyl-CoA carboxylase (EC 6.4.1.3). Genes: DDZ18_12170 (A0A2U2BRA4)
  propanoyl-CoA + hydrogencarbonate + ATP = (S)-methylmalonyl-CoA + ADP + phosphate + H(+) [RHEA:23720]
